MapMan bin: Amino acid metabolism > biosynthesis > glutamate family > glutamate-derived amino acids > proline > alternative pathway > ornithine aminotransferase
Species: Secale cereale
Database: MapMan bin assignment (PLAZA 5.0)
Identifier: 4.1.1.1.4.2.2
Parent bin: Amino acid metabolism > biosynthesis > glutamate family > glutamate-derived amino acids > proline > alternative pathway

Genes assigned to this bin (1):
- GWHGASIY028101
